Path2Models BMID000000142644: Novobiocin biosynthesis
Organism: Cycloclasticus sp. (strain P1)
2 reactions and 4 genes.
The model assigns no subsystems; reactions are grouped by the KEGG pathway of their KEGG reaction, so a group may be only a fragment of its pathway. Arrows are two-way because the pipeline did not curate directions.

reaction | equation | compartment | EC | gene rule | PMID
L-tyrosine:2-oxoglutarate aminotransferase | 2-oxoglutarate + L-tyrosine zwitterion <=> 3-(4-hydroxyphenyl)pyruvate + L-glutamate | intracellular | 2.6.1.1, 2.6.1.5, 2.6.1.57, 2.6.1.9 | Q91_0769 or Q91_0686 or Q91_1632 | -
Prephenate:NAD+ oxidoreductase(decarboxylating) | prephenate + NAD(+) <=> NADH(2-) + CO(2) + 3-(4-hydroxyphenyl)pyruvate | intracellular | 1.3.1.12, 1.3.1.43, 1.3.1.52 | Q91_0687 | -

Genes: Q91_0769, Q91_0686, Q91_1632, Q91_0687